A KEGG organism pathway
Organism: Spinacia oleracea (spinach) (Eukaryotes > Plants > Eudicots > Goosefoot family)
Genes are placed on KEGG's reference pathway by orthology. The organism may not use every step.

[Reaction sequence 1 (genes listed for only part of it)]
1. 5-Phospho-alpha-D-ribose 1-diphosphate + L-Glutamine => 5-Phosphoribosylamine. 5-Phosphoribosylamine + Diphosphate + L-Glutamate <=> L-Glutamine + 5-Phospho-alpha-D-ribose 1-diphosphate + H2O (R01072, EC 2.4.2.14). Catalysed by amidophosphoribosyltransferase: 110798145, 110800361.
2. 5-Phosphoribosylamine => 5'-Phosphoribosylglycinamide. ATP + 5-Phosphoribosylamine + Glycine <=> ADP + Orthophosphate + 5'-Phosphoribosylglycinamide (R04144, EC 6.3.4.13). Catalysed by phosphoribosylamine---glycine ligase: 110787673.
3. 5'-Phosphoribosylglycinamide => 5'-Phosphoribosyl-N-formylglycinamide. 10-Formyltetrahydrofolate + 5'-Phosphoribosylglycinamide <=> Tetrahydrofolate + 5'-Phosphoribosyl-N-formylglycinamide (R04325, EC 2.1.2.2). Catalysed by phosphoribosylglycinamide formyltransferase: 110781773.
4. 5'-Phosphoribosyl-N-formylglycinamide => 2-(Formamido)-N1-(5'-phosphoribosyl)acetamidine. ATP + 5'-Phosphoribosyl-N-formylglycinamide + L-Glutamine + H2O <=> ADP + Orthophosphate + 2-(Formamido)-N1-(5'-phosphoribosyl)acetamidine + L-Glutamate (R04463, EC 6.3.5.3). Catalysed by phosphoribosylformylglycinamidine synthase: 110787449, 110806119.
5. 2-(Formamido)-N1-(5'-phosphoribosyl)acetamidine => Aminoimidazole ribotide. ATP + 2-(Formamido)-N1-(5'-phosphoribosyl)acetamidine <=> ADP + Orthophosphate + Aminoimidazole ribotide (R04208, EC 6.3.3.1). Catalysed by phosphoribosylformylglycinamidine cyclo-ligase: 110799187.
6. Aminoimidazole ribotide => 5-Carboxyamino-1-(5-phospho-D-ribosyl)imidazole. Reaction R07404. No gene is listed for this step.
7. 5-Carboxyamino-1-(5-phospho-D-ribosyl)imidazole <=> 1-(5-Phospho-D-ribosyl)-5-amino-4-imidazolecarboxylate. Reaction R07405. No gene is listed for this step.
  Alternative to steps 6-7: Aminoimidazole ribotide <=> 1-(5-Phospho-D-ribosyl)-5-amino-4-imidazolecarboxylate. 1-(5-Phospho-D-ribosyl)-5-amino-4-imidazolecarboxylate <=> Aminoimidazole ribotide + CO2 (R04209, EC 4.1.1.21). Catalysed by phosphoribosylaminoimidazole carboxylase: 110803454.
8. 1-(5-Phospho-D-ribosyl)-5-amino-4-imidazolecarboxylate <=> 1-(5'-Phosphoribosyl)-5-amino-4-(N-succinocarboxamide)-imidazole. ATP + 1-(5-Phospho-D-ribosyl)-5-amino-4-imidazolecarboxylate + L-Aspartate <=> ADP + Orthophosphate + 1-(5'-Phosphoribosyl)-5-amino-4-(N-succinocarboxamide)-imidazole (R04591, EC 6.3.2.6). Catalysed by phosphoribosylaminoimidazole-succinocarboxamide synthase: 110798733.
9. 1-(5'-Phosphoribosyl)-5-amino-4-(N-succinocarboxamide)-imidazole <=> 1-(5'-Phosphoribosyl)-5-amino-4-imidazolecarboxamide. 1-(5'-Phosphoribosyl)-5-amino-4-(N-succinocarboxamide)-imidazole <=> Fumarate + 1-(5'-Phosphoribosyl)-5-amino-4-imidazolecarboxamide (R04559, EC 4.3.2.2). Catalysed by adenylosuccinate lyase: 110803287.
10. 1-(5'-Phosphoribosyl)-5-amino-4-imidazolecarboxamide => 1-(5'-Phosphoribosyl)-5-formamido-4-imidazolecarboxamide. 10-Formyltetrahydrofolate + 1-(5'-Phosphoribosyl)-5-amino-4-imidazolecarboxamide <=> Tetrahydrofolate + 1-(5'-Phosphoribosyl)-5-formamido-4-imidazolecarboxamide (R04560, EC 2.1.2.3). Catalysed by phosphoribosylaminoimidazolecarboxamide formyltransferase / IMP cyclohydrolase: 110802812, 110784952.
11. 1-(5'-Phosphoribosyl)-5-formamido-4-imidazolecarboxamide <=> IMP. IMP + H2O <=> 1-(5'-Phosphoribosyl)-5-formamido-4-imidazolecarboxamide (R01127, EC 3.5.4.10). Catalysed by phosphoribosylaminoimidazolecarboxamide formyltransferase / IMP cyclohydrolase: 110802812, 110784952.

[Reaction sequence 2]
1. IMP => Xanthosine 5'-phosphate. IMP + NAD+ + H2O <=> Xanthosine 5'-phosphate + NADH + H+ (R01130, EC 1.1.1.205). Catalysed by IMP dehydrogenase: 110805358, 110779335.
2. Xanthosine 5'-phosphate => GMP. ATP + Xanthosine 5'-phosphate + Ammonia <=> AMP + Diphosphate + GMP (R01230, EC 6.3.5.2). Catalysed by GMP synthase (glutamine-hydrolysing): 110782855. Alternatively: ATP + Xanthosine 5'-phosphate + L-Glutamine + H2O <=> AMP + Diphosphate + GMP + L-Glutamate (R01231, EC 6.3.5.2). Catalysed by GMP synthase (glutamine-hydrolysing): 110782855.
3. GMP <=> GDP. ATP + GMP <=> ADP + GDP (R00332, EC 2.7.4.8). Catalysed by guanylate kinase: 110797858, 110793832.
4. GDP <=> GTP. ATP + GDP <=> ADP + GTP (R00330, EC 2.7.4.6). Catalysed by nucleoside-diphosphate kinase: 110774835, 110803934.

[Reaction sequence 3]
1. IMP => N6-(1,2-Dicarboxyethyl)-AMP. GTP + IMP + L-Aspartate <=> GDP + Orthophosphate + N6-(1,2-Dicarboxyethyl)-AMP (R01135, EC 6.3.4.4). Catalysed by adenylosuccinate synthase: 110782081.
2. N6-(1,2-Dicarboxyethyl)-AMP => AMP. N6-(1,2-Dicarboxyethyl)-AMP <=> Fumarate + AMP (R01083, EC 4.3.2.2). Catalysed by adenylosuccinate lyase: 110803287.
3. AMP <=> ADP. ATP + AMP <=> 2 ADP (R00127, EC 2.7.4.3). Catalysed by adenylate kinase: 110790117, 110799886, 110801950, 110786006, 110790577, 110792993, 110787307, 110787310; adenylate kinase: 110802747.
4. ADP <=> ATP. ATP + NDP <=> ADP + Nucleoside triphosphate (R00331, EC 2.7.4.6). Catalysed by nucleoside-diphosphate kinase: 110774835, 110803934.

[Reaction sequence 4]
1. ADP => dADP. dADP + Thioredoxin disulfide + H2O <=> Thioredoxin + ADP (R02017, EC 1.17.4.1). Catalysed by ribonucleoside-diphosphate reductase subunit M1: 110792679, 110794252; ribonucleoside-diphosphate reductase subunit M2: 110783576, 110784989, 130469574.
2. dADP <=> dATP. ATP + dADP <=> ADP + dATP (R01137, EC 2.7.4.6). Catalysed by nucleoside-diphosphate kinase: 110774835, 110803934.
3. New starting compound: GDP => dGDP. dGDP + Thioredoxin disulfide + H2O <=> GDP + Thioredoxin (R02019, EC 1.17.4.1). Catalysed by ribonucleoside-diphosphate reductase subunit M1: 110792679, 110794252; ribonucleoside-diphosphate reductase subunit M2: 110783576, 110784989, 130469574.
4. dGDP <=> dGTP. ATP + dGDP <=> ADP + dGTP (R01857, EC 2.7.4.6). Catalysed by nucleoside-diphosphate kinase: 110774835, 110803934.
5. New starting compound: CDP => dCDP. dCDP + Thioredoxin disulfide + H2O <=> Thioredoxin + CDP (R02024, EC 1.17.4.1). Catalysed by ribonucleoside-diphosphate reductase subunit M1: 110792679, 110794252; ribonucleoside-diphosphate reductase subunit M2: 110783576, 110784989, 130469574.
6. dCDP => dCTP. ATP + dCDP <=> ADP + dCTP (R02326, EC 2.7.4.6). Catalysed by nucleoside-diphosphate kinase: 110774835, 110803934.
7. New starting compound: UDP => dUDP. dUDP + Thioredoxin disulfide + H2O <=> Thioredoxin + UDP (R02018, EC 1.17.4.1). Catalysed by ribonucleoside-diphosphate reductase subunit M1: 110792679, 110794252; ribonucleoside-diphosphate reductase subunit M2: 110783576, 110784989, 130469574.
8. dUDP => dUTP. ATP + dUDP <=> ADP + dUTP (R02331, EC 2.7.4.6). Catalysed by nucleoside-diphosphate kinase: 110774835, 110803934.

[Reaction sequence 5 (genes listed for only part of it)]
1. AMP => IMP. AMP + H2O <=> IMP + Ammonia (R00181, EC 3.5.4.6). Catalysed by AMP deaminase: 110794881, 110784501.
2. IMP => Inosine. IMP + H2O <=> Inosine + Orthophosphate (R01126, EC 3.1.3.5). Catalysed by 5'/3'-nucleotidase: 110797735, 110801045, 110796923.
3. From the substrate of step 1: AMP => Adenosine. AMP + H2O <=> Adenosine + Orthophosphate (R00183, EC 3.1.3.5). Catalysed by 5'/3'-nucleotidase: 110797735, 110801045, 110796923.
4. Adenosine => Inosine. Reaction R01560. No gene is listed for this step.
5. Inosine <=> Hypoxanthine. Reaction R01863. No gene is listed for this step.
6. Hypoxanthine => Xanthine. Hypoxanthine + NAD+ + H2O <=> Xanthine + NADH + H+ (R01768, EC 1.17.1.4). Catalysed by xanthine dehydrogenase/oxidase: 110801608. Alternatively: Hypoxanthine + Oxygen + H2O <=> Xanthine + Hydrogen peroxide (R01769, EC 1.17.3.2). Catalysed by xanthine dehydrogenase/oxidase: 110801608.
7. Xanthine => Urate. Xanthine + NAD+ + H2O <=> Urate + NADH + H+ (R02103, EC 1.17.1.4). Catalysed by xanthine dehydrogenase/oxidase: 110801608. Alternatively: Xanthine + H2O + Oxygen <=> Urate + Hydrogen peroxide (R02107, EC 1.17.3.2). Catalysed by xanthine dehydrogenase/oxidase: 110801608.

[Reaction sequence 6 (genes listed for only part of it)]
1. Xanthine => Urate. Reaction R02103 (110801608), as in step 7 of reaction sequence 5. Alternatively: Reaction R02107 (110801608), as in step 7 of reaction sequence 5.
2. Urate => 5-Hydroxyisourate. Urate + Oxygen + H2O <=> 5-Hydroxyisourate + Hydrogen peroxide (R02106, EC 1.7.3.3). Catalysed by urate oxidase: 110804304.
3. 5-Hydroxyisourate => 5-Hydroxy-2-oxo-4-ureido-2,5-dihydro-1H-imidazole-5-carboxylate. 5-Hydroxyisourate + H2O <=> 5-Hydroxy-2-oxo-4-ureido-2,5-dihydro-1H-imidazole-5-carboxylate (R06601, EC 3.5.2.17). Catalysed by 5-hydroxyisourate hydrolase / 2-oxo-4-hydroxy-4-carboxy-5-ureidoimidazoline decarboxylase: 110793295.
4. 5-Hydroxy-2-oxo-4-ureido-2,5-dihydro-1H-imidazole-5-carboxylate => (S)-Allantoin. 5-Hydroxy-2-oxo-4-ureido-2,5-dihydro-1H-imidazole-5-carboxylate <=> (S)-Allantoin + CO2 (R06604, EC 4.1.1.97). Catalysed by 5-hydroxyisourate hydrolase / 2-oxo-4-hydroxy-4-carboxy-5-ureidoimidazoline decarboxylase: 110793295.
5. (S)-Allantoin <=> Allantoate. (S)-Allantoin + H2O <=> Allantoate (R02425, EC 3.5.2.5). Catalysed by allantoinase: 110792628.
6. Allantoate <=> Urea. Reaction R02422. No gene is listed for this step.

[Further reactions]
  GMP => Guanosine. GMP + H2O <=> Guanosine + Orthophosphate (R01227, EC 3.1.3.5). Catalysed by 5'/3'-nucleotidase: 110797735, 110801045, 110796923.
  D-Ribose 5-phosphate => 5-Phospho-alpha-D-ribose 1-diphosphate. ATP + D-Ribose 5-phosphate <=> AMP + 5-Phospho-alpha-D-ribose 1-diphosphate (R01049, EC 2.7.6.1). Catalysed by ribose-phosphate pyrophosphokinase: 110792433, 110793298.
  1-(5'-Phosphoribosyl)-5-amino-4-imidazolecarboxamide <=> 5-Amino-4-imidazolecarboxyamide. 1-(5'-Phosphoribosyl)-5-amino-4-imidazolecarboxamide + Diphosphate <=> 5-Amino-4-imidazolecarboxyamide + 5-Phospho-alpha-D-ribose 1-diphosphate (R04378, EC 2.4.2.7). Catalysed by adenine phosphoribosyltransferase: 110796342, 110795246, 110788393.
  Hypoxanthine => IMP. IMP + Diphosphate <=> Hypoxanthine + 5-Phospho-alpha-D-ribose 1-diphosphate (R01132, EC 2.4.2.8). Catalysed by hypoxanthine phosphoribosyltransferase: 110802714.
  dAMP <=> dADP. ATP + dAMP <=> ADP + dADP (R01547, EC 2.7.4.3). Catalysed by adenylate kinase: 110790117, 110799886, 110801950, 110786006, 110790577, 110792993, 110787307, 110787310; adenylate kinase: 110802747.
  dAMP <=> Deoxyadenosine. dAMP + H2O <=> Deoxyadenosine + Orthophosphate (R02088, EC 3.1.3.5, 3.1.3.89). Catalysed by 5'/3'-nucleotidase: 110797735, 110801045, 110796923; 5'-deoxynucleotidase: 110786333, 110776417.
  Adenine => 8-Hydroxyadenine. Adenine + NAD+ + H2O <=> 8-Hydroxyadenine + NADH + H+ (R12987, EC 1.17.1.4). Catalysed by xanthine dehydrogenase/oxidase: 110801608.
  8-Hydroxyadenine => 2,8-Dihydroxyadenine. 8-Hydroxyadenine + NAD+ + H2O <=> 2,8-Dihydroxyadenine + NADH + H+ (R12988, EC 1.17.1.4). Catalysed by xanthine dehydrogenase/oxidase: 110801608.
  8-Hydroxyadenine => 2,8-Dihydroxyadenine. 8-Hydroxyadenine + H2O + Oxygen <=> 2,8-Dihydroxyadenine + Hydrogen peroxide (R12990, EC 1.17.3.2). Catalysed by xanthine dehydrogenase/oxidase: 110801608.
  Adenine => 8-Hydroxyadenine. Adenine + H2O + Oxygen <=> 8-Hydroxyadenine + Hydrogen peroxide (R12989, EC 1.17.3.2). Catalysed by xanthine dehydrogenase/oxidase: 110801608.
  AMP <=> Adenine. AMP + Diphosphate <=> Adenine + 5-Phospho-alpha-D-ribose 1-diphosphate (R00190, EC 2.4.2.7). Catalysed by adenine phosphoribosyltransferase: 110796342, 110795246, 110788393.
  Adenosine <=> AMP. ATP + Adenosine <=> ADP + AMP (R00185, EC 2.7.1.20). Catalysed by adenosine kinase: 110796217.
  Xanthine => Xanthosine 5'-phosphate. Xanthosine 5'-phosphate + Diphosphate <=> Xanthine + 5-Phospho-alpha-D-ribose 1-diphosphate (R02142, EC 2.4.2.8). Catalysed by hypoxanthine phosphoribosyltransferase: 110802714.
  Xanthosine 5'-phosphate => Xanthosine. Xanthosine 5'-phosphate + H2O <=> Xanthosine + Orthophosphate (R02719, EC 3.1.3.5). Catalysed by 5'/3'-nucleotidase: 110797735, 110801045, 110796923.
  Allantoate => (S)-Ureidoglycine. Allantoate + H2O <=> (S)-Ureidoglycine + Ammonia + CO2 (R02423, EC 3.5.3.9). Catalysed by allantoate deiminase: 110796290.
  (S)-Ureidoglycine => (S)-Ureidoglycolate. (S)-Ureidoglycine + H2O <=> (S)-Ureidoglycolate + Ammonia (R05554, EC 3.5.3.26). Catalysed by (S)-ureidoglycine aminohydrolase: 110781772.
  (S)-Ureidoglycolate <=> Ammonia + CO2 + Glyoxylate. (S)-Ureidoglycolate + H2O <=> Glyoxylate + 2 Ammonia + CO2 (R00469, EC 3.5.1.116). Catalysed by ureidoglycolate amidohydrolase: 110782326.
  Urea => HCO3- + Ammonia. Urea + 2 H2O <=> HCO3- + 2 Ammonia (R13420, EC 3.5.1.5). Catalysed by urease: 110794106.
  ADP => AMP. ADP + H2O <=> AMP + Orthophosphate (R00122, EC 3.6.1.5). Catalysed by apyrase: 110798615, 110782987; apyrase: 110783954.
  ATP => ADP. ATP + H2O <=> ADP + Orthophosphate (R00086, EC 3.6.1.15, 3.6.1.5). Catalysed by apyrase: 110798615, 110782987; nucleoside-triphosphatase: 110789891; apyrase: 110783954.
  ATP => AMP. ATP + H2O <=> AMP + Diphosphate (R00087, EC 3.6.1.9). Catalysed by ectonucleotide pyrophosphatase/phosphodiesterase family member 1/3: 110793855.
  Guanine => GMP. GMP + Diphosphate <=> Guanine + 5-Phospho-alpha-D-ribose 1-diphosphate (R01229, EC 2.4.2.8). Catalysed by hypoxanthine phosphoribosyltransferase: 110802714.
  GDP => GMP. GDP + H2O <=> GMP + Orthophosphate (R00328, EC 3.6.1.5). Catalysed by apyrase: 110798615, 110782987; apyrase: 110783954.
  dGTP => dGMP. dGTP + H2O <=> dGMP + Diphosphate (R01855, EC 3.6.1.-). Catalysed by XTP/dITP diphosphohydrolase: 110778164.
  dGMP <=> Deoxyguanosine. dGMP + H2O <=> Deoxyguanosine + Orthophosphate (R01968, EC 3.1.3.5, 3.1.3.89). Catalysed by 5'/3'-nucleotidase: 110797735, 110801045, 110796923; 5'-deoxynucleotidase: 110786333, 110776417.
  dGMP <=> dGDP. ATP + dGMP <=> ADP + dGDP (R02090, EC 2.7.4.8). Catalysed by guanylate kinase: 110797858, 110793832.
  N6-Succino-2-amino-2'-deoxyadenylate => dZMP. N6-Succino-2-amino-2'-deoxyadenylate <=> dZMP + Fumarate (R12851, EC 4.3.2.2). Catalysed by adenylosuccinate lyase: 110803287.
  dZMP => dZDP. dZMP + ATP <=> dZDP + ADP (R12852, EC 2.7.4.8). Catalysed by guanylate kinase: 110797858, 110793832.
  dZDP => dZTP. dZDP + ATP <=> dZTP + ADP (R12853, EC 2.7.4.6). Catalysed by nucleoside-diphosphate kinase: 110774835, 110803934.
  GTP => GDP. GTP + H2O <=> GDP + Orthophosphate (R00335, EC 3.6.1.5). Catalysed by apyrase: 110798615, 110782987; apyrase: 110783954.
  GTP => GMP. GTP + H2O <=> GMP + Diphosphate (R00426, EC 3.6.1.9). Catalysed by ectonucleotide pyrophosphatase/phosphodiesterase family member 1/3: 110793855.
  GTP => Guanosine 3'-diphosphate 5'-triphosphate. ATP + GTP <=> AMP + Guanosine 3'-diphosphate 5'-triphosphate (R00429, EC 2.7.6.5). Catalysed by GTP pyrophosphokinase: 110790977, 110803937, 110801566.
  P1,P3-Bis(5'-adenosyl) triphosphate => ADP. P1,P3-Bis(5'-adenosyl) triphosphate + H2O <=> ADP + AMP (R00187, EC 3.6.1.29). Catalysed by bis(5'-adenosyl)-triphosphatase: 110785210.
  ITP => IDP. ITP + H2O <=> IDP + Orthophosphate (R00719, EC 3.6.1.5). Catalysed by apyrase: 110798615, 110782987; apyrase: 110783954.
  IDP <=> ITP. ATP + IDP <=> ADP + ITP (R00722, EC 2.7.4.6). Catalysed by nucleoside-diphosphate kinase: 110774835, 110803934.
  ITP => IMP. ITP + H2O <=> IMP + Diphosphate (R00720, EC 3.6.1.66). Catalysed by XTP/dITP diphosphohydrolase: 110778164.
  IDP => IMP. IDP + H2O <=> IMP + Orthophosphate (R00961, EC 3.6.1.5). Catalysed by apyrase: 110798615, 110782987; apyrase: 110783954.
  ADP-ribose => D-Ribose 5-phosphate. ADP-ribose + H2O <=> AMP + D-Ribose 5-phosphate (R01054, EC 3.6.1.13, 3.6.1.53). Catalysed by manganese-dependent ADP-ribose/CDP-alcohol diphosphatase: 110802382; ADP-ribose/FAD diphosphatase: 110806030; ADP-ribose/NAD+ diphosphatase: 110787100, 110782745.
  ADP-ribose => alpha-D-Ribose 1-phosphate. ADP-ribose + H2O <=> alpha-D-Ribose 1-phosphate + AMP (R01885, EC 3.6.1.21). Catalysed by ADP-sugar diphosphatase: 110784367.
  alpha-D-Ribose 1-phosphate <=> D-Ribose 5-phosphate (R01057, EC 5.4.2.2). Catalysed by phosphoglucomutase: 110782438, 110791728.
  XTP => Xanthosine 5'-phosphate. XTP + H2O <=> Xanthosine 5'-phosphate + Diphosphate (R02720, EC 3.6.1.66). Catalysed by XTP/dITP diphosphohydrolase: 110778164.
  dIDP <=> dITP. ATP + dIDP <=> ADP + dITP (R03530, EC 2.7.4.6). Catalysed by nucleoside-diphosphate kinase: 110774835, 110803934.
  dITP => 2'-Deoxyinosine 5'-phosphate. dITP + H2O <=> 2'-Deoxyinosine 5'-phosphate + Diphosphate (R03531, EC 3.6.1.66). Catalysed by XTP/dITP diphosphohydrolase: 110778164.
  3'-AMP => Adenosine. 3'-AMP + H2O <=> Adenosine + Orthophosphate (R01562, EC 3.1.3.6). Catalysed by 5'/3'-nucleotidase: 110797735, 110801045, 110796923.
  Guanosine 3'-phosphate => Guanosine. Guanosine 3'-phosphate + H2O <=> Guanosine + Orthophosphate (R02148, EC 3.1.3.6). Catalysed by 5'/3'-nucleotidase: 110797735, 110801045, 110796923.
  Sulfate => Adenylyl sulfate. ATP + Sulfate <=> Diphosphate + Adenylyl sulfate (R00529, EC 2.7.7.4). Catalysed by 3'-phosphoadenosine 5'-phosphosulfate synthase: 110798247, 110796468.
  Adenylyl sulfate => 3'-Phosphoadenylyl sulfate. ATP + Adenylyl sulfate <=> ADP + 3'-Phosphoadenylyl sulfate (R00509, EC 2.7.1.25). Catalysed by adenylylsulfate kinase: 110788041, 110775970; 3'-phosphoadenosine 5'-phosphosulfate synthase: 110798247, 110796468.

[Compounds on the reference map, across all species]
ATP; ADP; CO2; Ammonia; AMP; GDP; Glycine; DNA; GTP; RNA; Glyoxylate; 3'-Phosphoadenylyl sulfate; Adenosine 3',5'-bisphosphate; Sulfate; L-Glutamine; ITP; Urea; IDP; D-Ribose 5-phosphate; 5-Phospho-alpha-D-ribose 1-diphosphate; IMP; dATP; GMP; Adenine; Carbamoyl phosphate; dADP; Oxalate; Adenosine; Adenylyl sulfate; Guanine; Hypoxanthine; dGTP; HCO3-; Inosine; ADP-ribose; Deoxyguanosine; dAMP; dGDP; dGMP; Urate; Xanthine; Guanosine; Allantoate; Deoxyadenosine; 3',5'-Cyclic AMP; (S)-Ureidoglycolate; alpha-D-Ribose 1-phosphate; Xanthosine 5'-phosphate; XTP; Oxalureate; 3',5'-Cyclic GMP; Guanosine 3',5'-bis(diphosphate); P1,P4-Bis(5'-adenosyl)tetraphosphate; P1,P4-Bis(5'-guanosyl) tetraphosphate; dIDP; dITP; 3'-AMP; Oxamate; Xanthosine; (S)-Ureidoglycine; (R)(-)-Allantoin; (S)-Allantoin; 2',3'-Cyclic AMP; N-Formiminoglycine; 5-Phosphoribosylamine; Aminoimidazole ribotide; Adenosine tetraphosphate; Inosine 5'-tetraphosphate; N6-(1,2-Dicarboxyethyl)-AMP; 5'-Phosphoribosylglycinamide; 5-Amino-4-imidazolecarboxyamide; 5'-Phosphoribosyl-N-formylglycinamide; P1,P4-Bis(5'-xanthosyl) tetraphosphate; Guanosine 3'-diphosphate 5'-triphosphate; 2-(Formamido)-N1-(5'-phosphoribosyl)acetamidine; 1-(5'-Phosphoribosyl)-5-amino-4-imidazolecarboxamide; 1-(5'-Phosphoribosyl)-5-formamido-4-imidazolecarboxamide; 1-(5-Phospho-D-ribosyl)-5-amino-4-imidazolecarboxylate; 1-(5'-Phosphoribosyl)-5-amino-4-(N-succinocarboxamide)-imidazole; 5-Aminoimidazole; Deoxyinosine; Urate-3-ribonucleoside; 5-Ureido-4-imidazole carboxylate; 5-Amino-4-imidazole carboxylate; Acetyl adenylate; Guanosine 3'-phosphate; 2',3'-Cyclic GMP; Imidazolone; 2'-Deoxyinosine 5'-phosphate; P1,P3-Bis(5'-adenosyl) triphosphate; 5'-Benzoylphosphoadenosine; 5'-Butyrylphosphoinosine; 5-Hydroxyisourate; 5-Hydroxy-2-oxo-4-ureido-2,5-dihydro-1H-imidazole-5-carboxylate; 5-Carboxyamino-1-(5-phospho-D-ribosyl)imidazole; N6-Succino-2-amino-2'-deoxyadenylate; dZMP; dZDP; dZTP; 8-Hydroxyadenine; 2,8-Dihydroxyadenine

The pathway described above: Purine metabolism - Spinacia oleracea (spinach)
KEGG pathway soe00230
Class: Metabolism > Nucleotide metabolism

[Modules complete in this genome]
  De novo purine biosynthesis, PRPP + glutamine => IMP (M00048)
  Adenine ribonucleotide biosynthesis, IMP => ADP,ATP (M00049)
  Guanine ribonucleotide biosynthesis, IMP => GDP,GTP (M00050)
  Deoxyribonucleotide biosynthesis, ADP/GDP/CDP/UDP => dATP/dGTP/dCTP/dUTP (M00053)
  PRPP biosynthesis, ribose-5P => PRPP (M00005)

[Related pathways]
  Pentose phosphate pathway; Arginine biosynthesis; Alanine, aspartate and glutamate metabolism; Glycine, serine and threonine metabolism; Histidine metabolism; Glyoxylate and dicarboxylate metabolism; Thiamine metabolism; Riboflavin metabolism; Folate biosynthesis
